A KEGG organism pathway
Organism: Pleurodeles waltl (Iberian ribbed newt) (Eukaryotes > Animals > Amphibians > Caudata)
Genes are placed on KEGG's reference pathway by orthology. The organism may not use every step.

Interactions and regulation (reference wiring, genes placed by orthology):
* Key: -> activation, -| inhibition, => induced expression, =| repressed expression, --- binding, -+- dissociation, ..> indirect effect, -/- lost interaction, ... state change.
* LAMC3 group (LAMC3, LAMB4, LAMA1, LAMA2, LAMA3, LAMA5, LAMA4, LAMB1, LAMB3, LAMC1, LAMC2) -> the complex of ITGB1 + ITGA3
* VCAM1 -> the complex of ITGA9 + ITGB1
* FN1 -> the complex of ITGB1 + ITGA5
* FN1 -> the complex of ITGAV + ITGB1
* COL1A2 group (COL1A2, COL1A1, COL2A1, COL4A1, COL4A2, COL4A5, COL4A6, COL6A6, COL6A1, COL6A2, COL6A3, COL9A2, COL9A1, COL9A3, 138262145 [COL6A]) -> the complex of ITGB1 + ITGA1
* LAMC3 group -> the complex of ITGB1 + ITGA1
* COL1A2 group -> the complex of ITGA2 + ITGB1
* LAMC3 group -> the complex of ITGA2 + ITGB1
* CHAD -> the complex of ITGA2 + ITGB1
* RELN -> the complex of ITGB1 + ITGA3
* COMP group (COMP, THBS3, THBS4, THBS2, THBS1) -> the complex of ITGB1 + ITGA3
* LAMC3 group -> the complex of ITGB1 + ITGA6
* 138290806 [SPP1] -> the complex of ITGA9 + ITGB1
* TNR group (TNR, TNN, TNXB, TNC) -> the complex of ITGA9 + ITGB1
* VCAM1 -> the complex of ITGB1 + ITGA4
* 138266903 [CDH1]/138266996 [CDH1]/138267108 [CDH1] -> the complex of ITGAE + ITGB7
* C3/138293808 [C3] -> the complex of 138304332 [ITGAM] + ITGB2
* FGA/FGB/FGG -> the complex of 138304332 [ITGAM] + ITGB2
* FN1 -> the complex of ITGA8 + ITGB1
* VTN -> the complex of ITGA8 + ITGB1
* TNR group -> the complex of ITGA8 + ITGB1
* FBN1 -> the complex of ITGB1 + ITGA5
* 138290806 [SPP1] -> the complex of ITGB1 + ITGA5
* COMP group -> the complex of ITGB1 + ITGA5
* 138290806 [SPP1] -> the complex of ITGAV + ITGB1
* VTN -> the complex of ITGAV + ITGB1
* VTN -> the complex of ITGAV + ITGB3
* FN1 -> the complex of ITGAV + ITGB3
* VWF -> the complex of ITGAV + ITGB3
* 138290806 [SPP1] -> the complex of ITGAV + ITGB3
* COL1A2 group -> the complex of ITGA10 + ITGB1
* COL1A2 group -> the complex of ITGA11 + ITGB1
* LAMC3 group -> the complex of ITGB1 + ITGA7
* LAMC3 group -> the complex of ITGA6 + ITGB4
* FN1 -> the complex of ITGA4 + ITGB7
* FN1 -> the complex of ITGB1 + ITGA4
* 138290806 [SPP1] -> the complex of ITGB1 + ITGA4
* COMP group -> the complex of ITGB1 + ITGA4
* VCAM1 -> the complex of ITGA4 + ITGB7
* C3/138293808 [C3] -> ITGB2
* FGA/FGB/FGG -> ITGB2
* VCAM1 -> ITGB2
* FGA/FGB/FGG -> ITGB2
* the complex of NPNT + FREM2/FREM1/138293366 [FREM1_2] -> the complex of ITGA8 + ITGB1
* FN1 -> the complex of ITGA2B + ITGB3
* VWF -> the complex of ITGA2B + ITGB3
* COMP group -> the complex of ITGA2B + ITGB3
* FGA/FGB/FGG -> the complex of ITGA2B + ITGB3
* COMP group -> the complex of ITGAV + ITGB3
* VTN -> the complex of ITGAV + ITGB5
* 138290806 [SPP1] -> the complex of ITGAV + ITGB5
* FGA/FGB/FGG -> the complex of ITGAV + ITGB3
* TGFB1 -> the complex of ITGAV + ITGB5
* 138290806 [SPP1] -> the complex of ITGA4 + ITGB7
* FN1 -> ITGB2
* VTN -> the complex of ITGA2B + ITGB3
* FN1 -> the complex of ITGB6 + ITGAV
* TNR group -> the complex of ITGB6 + ITGAV
* FN1 -> the complex of ITGB8 + ITGAV
* TGFB1 -> the complex of ITGB6 + ITGAV
* TGFB1 -> the complex of ITGB8 + ITGAV
* CHAD group (LAMC3, CHAD, COL1A2, COL1A1, COL2A1, COL4A1, COL4A2, COL4A5, COL4A6, COL6A6, COL6A1, COL6A2, COL6A3, COL9A2, COL9A1, COL9A3, COMP, THBS3, THBS4, THBS2, FREM2, FREM1, FBN1, FGA, FGB, FGG, LAMB4, FN1, NPNT, LAMA1, LAMA2, TNR, TNN, TNXB, TNC, LAMA3, LAMA5, LAMA4, LAMB1, LAMB3, LAMC1, LAMC2, RELN, TGFB1, THBS1, C3, VCAM1, VTN, VWF, 138262145 [COL6A], 138293366 [FREM1_2], 138290806 [SPP1], 138293808 [C3], 138266903 [CDH1], 138266996 [CDH1], 138267108 [CDH1]) -> the complex of ITGB1 group (ITGB1, ITGB2, ITGB3, ITGB4, ITGB5, ITGB6, ITGB7, ITGB8) + ITGA11 group (ITGA11, ITGA6, ITGA1, ITGA2, ITGA2B, ITGA3, ITGA4, ITGA5, ITGA7, ITGA9, ITGAE, ITGAL, ITGAV, ITGA10, ITGA8, 138304332 [ITGAM])
* the complex of ITGB1 group + ITGA11 group -> FLNA/FLNB; TLN1/TLN2; VCL; PXN; ACTN4/ACTN1; FERMT2/FERMT1/FERMT3; the complex of PARVA/PARVG/PARVB + LIMS1/LIMS2 + ILK; PTK2; SRC
* PXN -> ACTG1 group (ACTG1, 138261231 [ACTB_G1], 138261232 [ACTB_G1], 138261234 [ACTB_G1], 138261235 [ACTB_G1], 138261236 [ACTB_G1], 138261237 [ACTB_G1], 138261238 [ACTB_G1])
* VCL -> ACTG1 group
* TLN1/TLN2 -> ACTG1 group
* FLNA/FLNB -> ACTG1 group
* the complex of PARVA/PARVG/PARVB + LIMS1/LIMS2 + ILK -> ACTG1 group; ARHGEF6
* ARHGEF6 -> RAC1 group (RAC1, 138292652 [RAC1], 138293862 [RAC1], 138292651 [RAC2]); CDC42
* CDC42 -> ACTG1 group (indirect effect)
* RAC1 group -> ACTG1 group (indirect effect)
* ACTN4/ACTN1 -> ACTG1 group
* SRC -> PIK3R2 group (PIK3R2, PIK3R1, PIK3R3, PIK3CA, PIK3CB, PIK3CD, 138266898 [PIK3CA_B_D])
* PIK3R2 group -> AKT2/AKT1/AKT3 (indirect effect)
* AKT2/AKT1/AKT3 -> MTOR (phosphorylation)
* PTK2 -> PIK3R2 group
* ILK -| GSK3B (phosphorylation)
* ILK -> AKT2/AKT1/AKT3 (phosphorylation)
* GSK3B -| CTNNB1 (phosphorylation)
* CTNNB1 -> CCND1 group (CCND1, CCND2, CCND3, 138246354 [CCND1]) (indirect effect)
* EGF group (EGF, VEGFD, VEGFC, HGF, IGF1, PDGFA, PDGFB, PGF, PDGFD, PDGFC, VEGFB, VEGFA, 138245698 [VEGFC_D]) -> EGFR group (EGFR, ERBB2, FLT1, FLT4, IGF1R, KDR, MET, PDGFRA, PDGFRB, 138261579 [FLT1])

Genes:
* PIK3CA (138265391): phosphatidylinositol-4,5-bisphosphate 3-kinase catalytic subunit alpha/beta/delta [K00922; EC 2.7.1.153]
* PIK3CB (138265774): phosphatidylinositol-4,5-bisphosphate 3-kinase catalytic subunit alpha/beta/delta [K00922; EC 2.7.1.153]
* 138266898: phosphatidylinositol-4,5-bisphosphate 3-kinase catalytic subunit alpha/beta/delta [K00922; EC 2.7.1.153]
* PIK3CD (138301083): phosphatidylinositol-4,5-bisphosphate 3-kinase catalytic subunit alpha/beta/delta [K00922; EC 2.7.1.153]
* CTNNB1 (138261918): catenin beta 1 [K02105]
* PIK3R2 (138267461): phosphoinositide-3-kinase regulatory subunit alpha/beta/delta [K02649]
* PIK3R1 (138284354): phosphoinositide-3-kinase regulatory subunit alpha/beta/delta [K02649]
* PIK3R3 (138293523): phosphoinositide-3-kinase regulatory subunit alpha/beta/delta [K02649]
* GSK3B (138248789): (RefSeq) glycogen synthase kinase-3 beta isoform X1 [K03083; EC 2.7.11.26]
* VWF (138287729): von Willebrand factor [K03900]
* FGA (138303628): fibrinogen alpha chain [K03903]
* FGB (138303621): fibrinogen beta chain [K03904]
* FGG (138303639): fibrinogen gamma chain [K03905]
* C3 (138292063): (RefSeq) complement C3 [K03990]
* 138293808: venom factor-like [K03990]
* EGF (138290466): epidermal growth factor [K04357]
* PDGFA (138261151): platelet-derived growth factor subunit A [K04359]
* EGFR (138261925): epidermal growth factor receptor [K04361; EC 2.7.10.1]
* PDGFRA (138246516): platelet-derived growth factor receptor alpha [K04363; EC 2.7.10.1]
* RAC1 (138261401): (RefSeq) ras-related C3 botulinum toxin substrate 1 isoform X1 [K04392]
* 138292652: ras-related C3 botulinum toxin substrate 1-like [K04392]
* 138293862: ras-related C3 botulinum toxin substrate 1-like [K04392]
* CDC42 (138300902): (RefSeq) cell division control protein 42 homolog isoform X1 [K04393]
* FLNA (138260941): filamin-A [K04437]
* AKT2 (138259472): RAC serine/threonine-protein kinase [K04456; EC 2.7.11.1]
* AKT1 (138259522): RAC serine/threonine-protein kinase [K04456; EC 2.7.11.1]
* AKT3 (138295869): RAC serine/threonine-protein kinase [K04456; EC 2.7.11.1]
* 138246354: G1/S-specific cyclin-D1 [K04503]
* CCND1 (138283798): G1/S-specific cyclin-D1 [K04503]
* COMP (138267853): thrombospondin 2/3/4/5 [K04659]
* THBS3 (138268606): thrombospondin 2/3/4/5 [K04659]
* THBS4 (138284419): thrombospondin 2/3/4/5 [K04659]
* THBS2 (138296112): thrombospondin 2/3/4/5 [K04659]
* ERBB2 (138299279): receptor tyrosine-protein kinase erbB-2 [K05083; EC 2.7.10.1]
* IGF1R (138284231): insulin-like growth factor 1 receptor [K05087; EC 2.7.10.1]
* PDGFRB (138245700): platelet-derived growth factor receptor beta [K05089; EC 2.7.10.1]
* FLT1 (138248541): FMS-like tyrosine kinase 1 [K05096; EC 2.7.10.1]
* 138261579: FMS-like tyrosine kinase 1 [K05096; EC 2.7.10.1]
* FLT4 (138245695): FMS-like tyrosine kinase 4 [K05097; EC 2.7.10.1]
* KDR (138246493): kinase insert domain protein receptor [K05098; EC 2.7.10.1]
* MET (138287911): proto-oncogene tyrosine-protein kinase Met [K05099; EC 2.7.10.1]
* VEGFB (138259392): vascular endothelial growth factor A [K05448]
* VEGFA (138296838): vascular endothelial growth factor A [K05448]
* 138245698: vascular endothelial growth factor C/D [K05449]
* VEGFD (138250261): vascular endothelial growth factor C/D [K05449]
* VEGFC (138304538): vascular endothelial growth factor C/D [K05449]
* PDGFD (138248627): platelet derived growth factor C/D [K05450]
* PDGFC (138303766): platelet derived growth factor C/D [K05450]
* IGF1 (138287946): insulin-like growth factor 1 [K05459]
* HGF (138287819): hepatocyte growth factor [K05460]
* LAMC1 (138293057): laminin, gamma 1 [K05635]
* LAMB1 (138288311): laminin, beta 1 [K05636]
* LAMA1 (138282375): laminin, alpha 1/2 [K05637]
* LAMA2 (138296056): laminin, alpha 1/2 [K05637]
* 138266903: B-cadherin-like isoform X1 [K05689]
* 138266996: LOW QUALITY PROTEIN: B-cadherin-like [K05689]
* 138267108: blastomere cadherin-like [K05689]
* ACTG1 (138245825): (RefSeq) actin, cytoplasmic 2 [K05692]
* 138261231: actin, cytoplasmic 3 [K05692]
* 138261232: actin, cytoplasmic 1-like [K05692]
* 138261234: actin, cytoplasmic 1-like [K05692]
* 138261235: actin, cytoplasmic 1-like [K05692]
* 138261236: actin, cytoplasmic 1-like isoform X1 [K05692]
* 138261237: actin, cytoplasmic 1-like [K05692]
* 138261238: actin, cytoplasmic 1 [K05692]
* ACTN4 (138259270): actinin alpha 1/4 [K05699]
* ACTN1 (138260454): actinin alpha 1/4 [K05699]
* VCL (138300934): vinculin [K05700]
* SRC (138304041): tyrosine-protein kinase Src [K05704; EC 2.7.10.2]
* FN1 (138285552): (RefSeq) fibronectin isoform X1 [K05717]
* ITGAL (138304386): integrin alpha L [K05718]
* ITGB1 (138261822): integrin beta 1 [K05719]
* PTK2 (138282855): focal adhesion kinase 1 [K05725; EC 2.7.10.2]
* ARHGEF6 (138263314): Rho guanine nucleotide exchange factor 6 [K05729]
* PXN (138266344): (RefSeq) paxillin isoform X1 [K05760]
* COL1A2 (138262062): collagen type I alpha [K06236]
* COL1A1 (138299532): collagen type I alpha [K06236]
* COL4A1 (138250336): collagen type IV alpha [K06237]
* COL4A2 (138250337): collagen type IV alpha [K06237]
* COL4A5 (138261967): collagen type IV alpha [K06237]
* COL4A6 (138261992): collagen type IV alpha [K06237]
* 138262145: collagen type VI alpha [K06238]
* COL6A6 (138262473): collagen type VI alpha [K06238]
* COL6A1 (138285495): collagen type VI alpha [K06238]
* COL6A2 (138285496): collagen type VI alpha [K06238]
* COL6A3 (138285534): collagen type VI alpha [K06238]
* LAMA3 (138282448): laminin, alpha 3/5 [K06240]
* LAMA5 (138303763): laminin, alpha 3/5 [K06240]
* LAMA4 (138295914): laminin, alpha 4 [K06241]
* LAMB3 (138299916): laminin, beta 3 [K06244]
* LAMB4 (138288310): laminin, beta 4 [K06245]
* LAMC2 (138293055): laminin, gamma 2 [K06246]
* LAMC3 (138299083): laminin, gamma 3 [K06247]
* CHAD (138245965): chondroadherin [K06248]
* RELN (138288248): reelin [K06249; EC 3.4.21.-]
* 138290806: secreted phosphoprotein 1 [K06250]
* VTN (138285785): vitronectin [K06251]
* TNR (138292795): tenascin [K06252]
* TNN (138292798): tenascin [K06252]
* TNXB (138299164): tenascin [K06252]
* TNC (138301246): tenascin [K06252]
* TLN1 (138252163): talin [K06271]
* TLN2 (138283845): talin [K06271]
* ILK (138249676): (RefSeq) integrin-linked protein kinase isoform X1 [K06272; EC 2.7.11.1]
* PARVA (138284606): parvin [K06275]
* PARVG (138287661): parvin [K06275]
* PARVB (138287662): parvin [K06275]
* 138304332: integrin alpha M [K06461]
* ITGB2 (138285578): integrin beta 2 [K06464]
* ITGA2B (138299557): integrin alpha 2B [K06476]
* ITGA1 (138283691): integrin alpha 1 [K06480]
* ITGA2 (138283697): integrin alpha 2 [K06481]
* ITGA3 (138299524): integrin alpha 3 [K06482]
* ITGA4 (138285486): integrin alpha 4 [K06483]
* ITGA5 (138292431): integrin alpha 5 [K06484]
* ITGA6 (138285435): integrin alpha 6 [K06485]
* ITGAV (138285608): integrin alpha V [K06487]
* ITGB3 (138299595): integrin beta 3 [K06493]
* ITGAE (138285859): integrin alpha E [K06524]
* ITGB4 (138246019): integrin beta 4 [K06525]
* VCAM1 (138293139): vascular cell adhesion molecule 1 [K06527]
* ITGA7 (138292194): integrin alpha 7 [K06583]
* ITGA8 (138261982): integrin alpha 8 [K06584]
* ITGA9 (138266387): integrin alpha 9 [K06585]
* ITGA10 (138268372): integrin alpha 10 [K06586]
* ITGA11 (138284298): integrin alpha 11 [K06587]
* ITGB5 (138285101): integrin beta 5 [K06588]
* ITGB6 (138284915): integrin beta 6 [K06589]
* ITGB7 (138292378): integrin beta 7 [K06590]
* ITGB8 (138262024): integrin beta 8 [K06591]
* NPNT (138301133): nephronectin [K06824]
* FBN1 (138284082): fibrillin 1 [K06825]
* MTOR (138301111): serine/threonine-protein kinase mTOR [K07203; EC 2.7.11.1]
* 138292651: ras-related C3 botulinum toxin substrate 2 [K07860]
* COL9A2 (138284698): collagen type IX alpha [K08131]
* COL9A1 (138296524): collagen type IX alpha [K08131]
* COL9A3 (138303775): collagen type IX alpha [K08131]
* CCND2 (138287713): G1/S-specific cyclin-D2 [K10151]
* CCND3 (138299825): G1/S-specific cyclin-D3 [K10152]
* TGFB1 (138259660): transforming growth factor beta-1 [K13375]
* THBS1 (138260540): thrombospondin 1 [K16857]
* PGF (138260207): placenta growth factor [K16859]
* FERMT1 (138295696): (RefSeq) fermitin family homolog 1 [K17082]
* FERMT2 (138260244): (RefSeq) fermitin family homolog 2 isoform X1 [K17083]
* FERMT3 (138259393): kindlin 3 [K17084]
* PDGFB (138292599): platelet-derived growth factor subunit B [K17386]
* COL2A1 (138292449): collagen type II alpha [K19719]
* LIMS1 (138250077): (RefSeq) LIM and senescent cell antigen-like-containing domain protein 1 isoform X1 [K23354]
* LIMS2 (138265747): (RefSeq) LIM and senescent cell antigen-like-containing domain protein 2 [K23354]
* FREM2 (138250528): FRAS1-related extracelluar matrix protein 1/2 [K23380]
* 138293366: FRAS1-related extracelluar matrix protein 1/2 [K23380]
* FREM1 (138300010): FRAS1-related extracelluar matrix protein 1/2 [K23380]
* FLNB (138259091): filamin-B [K27392]

Name of this pathway: Integrin signaling - Pleurodeles waltl (Iberian ribbed newt)
KEGG pathway pwl04518
